Dimethylallyl diphosphate biosynthesis in Pseudobythopirellula maris

Class: Isoprenoid biosynthesis. Proteins placed by automatic annotation (unreviewed entries).

Sub-pathway: dimethylallyl diphosphate from (2E)-4-hydroxy-3-methylbutenyl diphosphate
Step 1 of 1: 4-hydroxy-3-methylbut-2-enyl diphosphate reductase (EC 1.17.7.4). Genes: ispH (Mal64_28560, A0A5C5ZJF6)
  isopentenyl diphosphate + 2 oxidized [2Fe-2S]-[ferredoxin] + H2O = (2E)-4-hydroxy-3-methylbut-2-enyl diphosphate + 2 reduced [2Fe-2S]-[ferredoxin] + 2 H(+) [RHEA:24488]
  dimethylallyl diphosphate + 2 oxidized [2Fe-2S]-[ferredoxin] + H2O = (2E)-4-hydroxy-3-methylbut-2-enyl diphosphate + 2 reduced [2Fe-2S]-[ferredoxin] + 2 H(+) [RHEA:24825]
